Photosynthesis > photophosphorylation > ATP synthase complex
Carica papaya, MapMan bin assignment (PLAZA 5.0)

Identifier: 1.1.9
Parent bin: Photosynthesis > photophosphorylation
Child terms with annotated genes: Photosynthesis > photophosphorylation > ATP synthase complex > membrane CF0 subcomplex (3); Photosynthesis > photophosphorylation > ATP synthase complex > peripheral CF1 subcomplex (3); Photosynthesis > photophosphorylation > ATP synthase complex > assembly (2)

Photosynthesis > photophosphorylation > ATP synthase complex > membrane CF0 subcomplex (3):
Cpa.g.sc217.8, Cpa.g.sc30.79, Cpa.g.sc10.246

Photosynthesis > photophosphorylation > ATP synthase complex > peripheral CF1 subcomplex (3):
Cpa.g.sc12.299, Cpa.g.sc152.16, Cpa.g.sc66.121

Photosynthesis > photophosphorylation > ATP synthase complex > assembly (2):
- Cpa.g.sc52.174
- Cpa.g.sc150.43
